A KEGG organism pathway
Organism: Gordonia terrae (Prokaryotes > Bacteria > Actinomycetota > Gordonia)
Genes are placed on KEGG's reference pathway by orthology. The organism may not use every step.

## Reaction sequence 1
(1) Pyruvate + Thiamin diphosphate => 2-(alpha-Hydroxyethyl)thiamine diphosphate. Pyruvate + Thiamin diphosphate <=> 2-(alpha-Hydroxyethyl)thiamine diphosphate + CO2 (R00014, EC 1.2.4.1). Catalysed by pyruvate dehydrogenase E1 component: BCM27_05570, BCM27_15990.
(2) 2-(alpha-Hydroxyethyl)thiamine diphosphate + Enzyme N6-(lipoyl)lysine <=> [Dihydrolipoyllysine-residue acetyltransferase] S-acetyldihydrolipoyllysine + Thiamin diphosphate (R03270, EC 1.2.4.1). Catalysed by pyruvate dehydrogenase E1 component: BCM27_05570, BCM27_15990.
(3) [Dihydrolipoyllysine-residue acetyltransferase] S-acetyldihydrolipoyllysine => Acetyl-CoA + Enzyme N6-(dihydrolipoyl)lysine. Acetyl-CoA + Enzyme N6-(dihydrolipoyl)lysine <=> CoA + [Dihydrolipoyllysine-residue acetyltransferase] S-acetyldihydrolipoyllysine (R02569, EC 2.3.1.12). Catalysed by pyruvate dehydrogenase E2 component (dihydrolipoyllysine-residue acetyltransferase): BCM27_15730, BCM27_24215.
  Alternative to steps 1-3: Pyruvate => Acetyl-CoA. Pyruvate + CoA + NAD+ <=> Acetyl-CoA + CO2 + NADH + H+ (R00209, EC 1.2.1.104). Catalysed by pyruvate dehydrogenase E1 component: BCM27_05570, BCM27_15990; dihydrolipoyl dehydrogenase: BCM27_03755, BCM27_24270, BCM27_24775; pyruvate dehydrogenase E2 component (dihydrolipoyllysine-residue acetyltransferase): BCM27_15730, BCM27_24215.
(4) Enzyme N6-(dihydrolipoyl)lysine <=> Enzyme N6-(lipoyl)lysine. Enzyme N6-(dihydrolipoyl)lysine + NAD+ <=> Enzyme N6-(lipoyl)lysine + NADH + H+ (R07618, EC 1.8.1.4). Catalysed by dihydrolipoyl dehydrogenase: BCM27_03755, BCM27_24270, BCM27_24775.

## Reaction sequence 2
(1) Octanoyl-[acp] => [Lipoyl-carrier protein E2]-N6-octanoyl-L-lysine. Octanoyl-[acp] + Lipoyl-carrier protein E2 <=> [Lipoyl-carrier protein E2]-N6-octanoyl-L-lysine + Acyl-carrier protein (R12427, EC 2.3.1.181). Catalysed by lipoyl(octanoyl) transferase: BCM27_15740.
(2) [Lipoyl-carrier protein E2]-N6-octanoyl-L-lysine => Enzyme N6-(dihydrolipoyl)lysine. [Lipoyl-carrier protein E2]-N6-octanoyl-L-lysine + [Fe-S] cluster scaffold protein carrying a [4Fe-4S]2+ cluster + 2 S-Adenosyl-L-methionine + 2 Reduced [2Fe-2S] ferredoxin + 8 H+ <=> Enzyme N6-(dihydrolipoyl)lysine + [Fe-S] cluster scaffold protein + 2 Hydrogen sulfide + 4 Fe2+ + 2 L-Methionine + 2 5'-Deoxyadenosine + 2 Oxidized [2Fe-2S] ferredoxin (R12423, EC 2.8.1.8). Catalysed by lipoyl synthase: BCM27_01035, BCM27_15745.
(3) From the substrate of step 1: Octanoyl-[acp] => [Glycine cleavage system H]-N6-octanoyl-L-lysine. Octanoyl-[acp] + Glycine cleavage system H <=> [Glycine cleavage system H]-N6-octanoyl-L-lysine + Acyl-carrier protein (R12428, EC 2.3.1.181). Catalysed by lipoyl(octanoyl) transferase: BCM27_15740.
(4) [Glycine cleavage system H]-N6-octanoyl-L-lysine => Dihydrolipoylprotein. [Glycine cleavage system H]-N6-octanoyl-L-lysine + [Fe-S] cluster scaffold protein carrying a [4Fe-4S]2+ cluster + 2 S-Adenosyl-L-methionine + 2 Reduced [2Fe-2S] ferredoxin + 8 H+ <=> Dihydrolipoylprotein + [Fe-S] cluster scaffold protein + 2 Hydrogen sulfide + 4 Fe2+ + 2 L-Methionine + 2 5'-Deoxyadenosine + 2 Oxidized [2Fe-2S] ferredoxin (R12424, EC 2.8.1.8). Catalysed by lipoyl synthase: BCM27_01035, BCM27_15745.

## Reaction sequence 3
(1) Glycine + Lipoylprotein <=> [Protein]-S8-aminomethyldihydrolipoyllysine + CO2 (R03425, EC 1.4.4.2). Catalysed by glycine cleavage system P protein (glycine dehydrogenase): BCM27_01040, BCM27_14035.
(2) [Protein]-S8-aminomethyldihydrolipoyllysine + Tetrahydrofolate <=> Dihydrolipoylprotein + 5,10-Methylenetetrahydrofolate + Ammonia (R04125, EC 2.1.2.10). Catalysed by glycine cleavage system T protein (aminomethyltransferase): BCM27_01045, BCM27_15720.
(3) Dihydrolipoylprotein <=> Lipoylprotein. Dihydrolipoylprotein + NAD+ <=> Lipoylprotein + NADH + H+ (R03815, EC 1.8.1.4). Catalysed by dihydrolipoyl dehydrogenase: BCM27_03755, BCM27_24270, BCM27_24775.
(4) From the substrate of step 2: Glycine + Tetrahydrofolate => Ammonia + 5,10-Methylenetetrahydrofolate. Glycine + Tetrahydrofolate + NAD+ <=> 5,10-Methylenetetrahydrofolate + Ammonia + CO2 + NADH + H+ (R01221, EC 1.4.1.27). Catalysed by glycine cleavage system P protein (glycine dehydrogenase): BCM27_01040, BCM27_14035; dihydrolipoyl dehydrogenase: BCM27_03755, BCM27_24270, BCM27_24775; glycine cleavage system T protein (aminomethyltransferase): BCM27_01045, BCM27_15720; glycine cleavage system H protein: BCM27_01050, BCM27_14060.

## Further reactions
  Links Enzyme N6-(dihydrolipoyl)lysine + 2-Methylpropanoyl-CoA and [Dihydrolipoyllysine-residue (2-methylpropanoyl)transferase] S-(2-methylpropanoyl)dihydrolipoyllysine. 2-Methylpropanoyl-CoA + Enzyme N6-(dihydrolipoyl)lysine <=> CoA + [Dihydrolipoyllysine-residue (2-methylpropanoyl)transferase] S-(2-methylpropanoyl)dihydrolipoyllysine (R02662, EC 2.3.1.168). Catalysed by 2-oxoisovalerate dehydrogenase E2 component (dihydrolipoyl transacylase): BCM27_24770.
  Links Enzyme N6-(dihydrolipoyl)lysine + (S)-2-Methylbutanoyl-CoA and [Dihydrolipoyllysine-residue (2-methylpropanoyl)transferase] S-(2-methylbutanoyl)dihydrolipoyllysine. (S)-2-Methylbutanoyl-CoA + Enzyme N6-(dihydrolipoyl)lysine <=> CoA + [Dihydrolipoyllysine-residue (2-methylpropanoyl)transferase] S-(2-methylbutanoyl)dihydrolipoyllysine (R03174, EC 2.3.1.168). Catalysed by 2-oxoisovalerate dehydrogenase E2 component (dihydrolipoyl transacylase): BCM27_24770.
  Links Enzyme N6-(dihydrolipoyl)lysine + 3-Methylbutanoyl-CoA and [Dihydrolipoyllysine-residue (2-methylpropanoyl)transferase] S-(3-methylbutanoyl)dihydrolipoyllysine. 3-Methylbutanoyl-CoA + Enzyme N6-(dihydrolipoyl)lysine <=> CoA + [Dihydrolipoyllysine-residue (2-methylpropanoyl)transferase] S-(3-methylbutanoyl)dihydrolipoyllysine (R04097, EC 2.3.1.168). Catalysed by 2-oxoisovalerate dehydrogenase E2 component (dihydrolipoyl transacylase): BCM27_24770.
  2-Oxoglutarate + Thiamin diphosphate => 3-Carboxy-1-hydroxypropyl-ThPP. 2-Oxoglutarate + Thiamin diphosphate <=> 3-Carboxy-1-hydroxypropyl-ThPP + CO2 (R00621, EC 1.2.4.2). Catalysed by multifunctional 2-oxoglutarate metabolism enzyme: kgd (BCM27_09860).
  3-Carboxy-1-hydroxypropyl-ThPP + Enzyme N6-(lipoyl)lysine <=> [Dihydrolipoyllysine-residue succinyltransferase] S-succinyldihydrolipoyllysine + Thiamin diphosphate (R03316, EC 1.2.4.2). Catalysed by multifunctional 2-oxoglutarate metabolism enzyme: kgd.
  Links Thiamin diphosphate + 3-Methyl-2-oxobutanoic acid and 2-Methyl-1-hydroxypropyl-ThPP. 3-Methyl-2-oxobutanoic acid + Thiamin diphosphate <=> 2-Methyl-1-hydroxypropyl-ThPP + CO2 (R07599, EC 1.2.4.4). Catalysed by 2-oxoisovalerate dehydrogenase E1 component subunit alpha: BCM27_24760; 2-oxoisovalerate dehydrogenase E1 component subunit beta: BCM27_24765.
  Links 2-Methyl-1-hydroxypropyl-ThPP + Enzyme N6-(lipoyl)lysine and Thiamin diphosphate + [Dihydrolipoyllysine-residue (2-methylpropanoyl)transferase] S-(2-methylpropanoyl)dihydrolipoyllysine. 2-Methyl-1-hydroxypropyl-ThPP + Enzyme N6-(lipoyl)lysine <=> [Dihydrolipoyllysine-residue (2-methylpropanoyl)transferase] S-(2-methylpropanoyl)dihydrolipoyllysine + Thiamin diphosphate (R07600, EC 1.2.4.4). Catalysed by 2-oxoisovalerate dehydrogenase E1 component subunit alpha: BCM27_24760; 2-oxoisovalerate dehydrogenase E1 component subunit beta: BCM27_24765.
  Links Thiamin diphosphate + 4-Methyl-2-oxopentanoate and 3-Methyl-1-hydroxybutyl-ThPP. 4-Methyl-2-oxopentanoate + Thiamin diphosphate <=> 3-Methyl-1-hydroxybutyl-ThPP + CO2 (R07601, EC 1.2.4.4). Catalysed by 2-oxoisovalerate dehydrogenase E1 component subunit alpha: BCM27_24760; 2-oxoisovalerate dehydrogenase E1 component subunit beta: BCM27_24765.
  Links 3-Methyl-1-hydroxybutyl-ThPP + Enzyme N6-(lipoyl)lysine and Thiamin diphosphate + [Dihydrolipoyllysine-residue (2-methylpropanoyl)transferase] S-(3-methylbutanoyl)dihydrolipoyllysine. 3-Methyl-1-hydroxybutyl-ThPP + Enzyme N6-(lipoyl)lysine <=> [Dihydrolipoyllysine-residue (2-methylpropanoyl)transferase] S-(3-methylbutanoyl)dihydrolipoyllysine + Thiamin diphosphate (R07602, EC 1.2.4.4). Catalysed by 2-oxoisovalerate dehydrogenase E1 component subunit alpha: BCM27_24760; 2-oxoisovalerate dehydrogenase E1 component subunit beta: BCM27_24765.
  Links Thiamin diphosphate + (S)-3-Methyl-2-oxopentanoic acid and 2-Methyl-1-hydroxybutyl-ThPP. (S)-3-Methyl-2-oxopentanoic acid + Thiamin diphosphate <=> 2-Methyl-1-hydroxybutyl-ThPP + CO2 (R07603, EC 1.2.4.4). Catalysed by 2-oxoisovalerate dehydrogenase E1 component subunit alpha: BCM27_24760; 2-oxoisovalerate dehydrogenase E1 component subunit beta: BCM27_24765.
  Links 2-Methyl-1-hydroxybutyl-ThPP + Enzyme N6-(lipoyl)lysine and Thiamin diphosphate + [Dihydrolipoyllysine-residue (2-methylpropanoyl)transferase] S-(2-methylbutanoyl)dihydrolipoyllysine. 2-Methyl-1-hydroxybutyl-ThPP + Enzyme N6-(lipoyl)lysine <=> [Dihydrolipoyllysine-residue (2-methylpropanoyl)transferase] S-(2-methylbutanoyl)dihydrolipoyllysine + Thiamin diphosphate (R07604, EC 1.2.4.4). Catalysed by 2-oxoisovalerate dehydrogenase E1 component subunit alpha: BCM27_24760; 2-oxoisovalerate dehydrogenase E1 component subunit beta: BCM27_24765.
  [Dihydrolipoyllysine-residue succinyltransferase] S-succinyldihydrolipoyllysine => Succinyl-CoA + Enzyme N6-(dihydrolipoyl)lysine. Succinyl-CoA + Enzyme N6-(dihydrolipoyl)lysine <=> CoA + [Dihydrolipoyllysine-residue succinyltransferase] S-succinyldihydrolipoyllysine (R02570, EC 2.3.1.61). Catalysed by multifunctional 2-oxoglutarate metabolism enzyme: kgd.

The pathway described above: Lipoic acid metabolism - Gordonia terrae
KEGG pathway gta00785
Class: Metabolism > Metabolism of cofactors and vitamins

## Modules complete in this genome
  Glycine cleavage system (M00621)
  Pyruvate oxidation, pyruvate => acetyl-CoA (M00307)
  Lipoic acid biosynthesis, plants and bacteria, octanoyl-ACP => dihydrolipoyl-E2/H (M00881)
